# Art4
Organism: Mus musculus (translated from human by orthology)
Evidence: text mining, prediction, high-throughput screens or automatic expansion of pathway diagrams; not curated as such by hand
Identifier: Q9CRA0
Protein name: Ecto-ADP-ribosyltransferase 4

Text-mined or predicted regulation:
- Transcription factors without a cited paper, each regulates transcription of Art4: Cebpa, Foxa1, Gata3, Stat1 [PAZAR, DoRothEA confidence D]; Fos, Gata2 [ENCODE-proximal, PAZAR, DoRothEA confidence D]; Gata1 [ENCODE-proximal]; Smad3, Smad4 [RegNetwork, TRED, DoRothEA confidence D]; Sox10 [ReMap, DoRothEA confidence D]